Pathway: Fatty acid degradation - Candidatus Nucleicultrix amoebiphila
KEGG pathway naf00071
Organism: Candidatus Nucleicultrix amoebiphila (Prokaryotes > Bacteria > Alphaproteobacteria > Nucleicultrix)
Projected from a reference pathway through KEGG orthologs, so not all of it need apply to this organism.
Class: Metabolism > Lipid metabolism

## Reactions
* (S)-3-Hydroxyhexadecanoyl-CoA <=> 3-Oxopalmitoyl-CoA. (S)-3-Hydroxyhexadecanoyl-CoA + NAD+ <=> 3-Oxopalmitoyl-CoA + NADH + H+ (R04737, EC 1.1.1.35). Catalysed by 3-hydroxyacyl-CoA dehydrogenase: GQ61_01390.
* 3-Oxopalmitoyl-CoA <=> Tetradecanoyl-CoA + Acetyl-CoA. Tetradecanoyl-CoA + Acetyl-CoA <=> CoA + 3-Oxopalmitoyl-CoA (R03991, EC 2.3.1.16). Catalysed by acetyl-CoA acyltransferase: GQ61_01395.
* (S)-3-Hydroxytetradecanoyl-CoA <=> 3-Oxotetradecanoyl-CoA. (S)-3-Hydroxytetradecanoyl-CoA + NAD+ <=> 3-Oxotetradecanoyl-CoA + NADH (R04739, EC 1.1.1.35). Catalysed by 3-hydroxyacyl-CoA dehydrogenase: GQ61_01390.
* 3-Oxotetradecanoyl-CoA <=> Lauroyl-CoA + Acetyl-CoA. Lauroyl-CoA + Acetyl-CoA <=> CoA + 3-Oxotetradecanoyl-CoA (R03858, EC 2.3.1.16). Catalysed by acetyl-CoA acyltransferase: GQ61_01395.
* (S)-3-Hydroxydodecanoyl-CoA <=> 3-Oxododecanoyl-CoA. (S)-3-Hydroxydodecanoyl-CoA + NAD+ <=> 3-Oxododecanoyl-CoA + NADH + H+ (R04741, EC 1.1.1.35). Catalysed by 3-hydroxyacyl-CoA dehydrogenase: GQ61_01390.
* 3-Oxododecanoyl-CoA <=> Decanoyl-CoA + Acetyl-CoA. Decanoyl-CoA + Acetyl-CoA <=> CoA + 3-Oxododecanoyl-CoA (R04742, EC 2.3.1.16). Catalysed by acetyl-CoA acyltransferase: GQ61_01395.
* (S)-Hydroxydecanoyl-CoA <=> 3-Oxodecanoyl-CoA. (S)-Hydroxydecanoyl-CoA + NAD+ <=> 3-Oxodecanoyl-CoA + NADH + H+ (R04743, EC 1.1.1.35). Catalysed by 3-hydroxyacyl-CoA dehydrogenase: GQ61_01390.
* 3-Oxodecanoyl-CoA <=> Octanoyl-CoA + Acetyl-CoA. Octanoyl-CoA + Acetyl-CoA <=> CoA + 3-Oxodecanoyl-CoA (R03778, EC 2.3.1.16). Catalysed by acetyl-CoA acyltransferase: GQ61_01395.
* (S)-3-Hydroxyoctanoyl-CoA <=> 3-Oxooctanoyl-CoA. (S)-3-Hydroxyoctanoyl-CoA + NAD+ <=> 3-Oxooctanoyl-CoA + NADH + H+ (R04745, EC 1.1.1.35). Catalysed by 3-hydroxyacyl-CoA dehydrogenase: GQ61_01390.
* 3-Oxooctanoyl-CoA <=> Hexanoyl-CoA + Acetyl-CoA. Hexanoyl-CoA + Acetyl-CoA <=> CoA + 3-Oxooctanoyl-CoA (R04747, EC 2.3.1.16). Catalysed by acetyl-CoA acyltransferase: GQ61_01395.
* (S)-Hydroxyhexanoyl-CoA <=> 3-Oxohexanoyl-CoA. (S)-Hydroxyhexanoyl-CoA + NAD+ <=> 3-Oxohexanoyl-CoA + NADH + H+ (R04748, EC 1.1.1.35). Catalysed by 3-hydroxyacyl-CoA dehydrogenase: GQ61_01390.
* 3-Oxohexanoyl-CoA <=> Butanoyl-CoA + Acetyl-CoA. Acetyl-CoA + Butanoyl-CoA <=> CoA + 3-Oxohexanoyl-CoA (R01177, EC 2.3.1.16, 2.3.1.9). Catalysed by acetyl-CoA C-acetyltransferase: GQ61_05420; acetyl-CoA acyltransferase: GQ61_01395.
* (S)-3-Hydroxybutanoyl-CoA <=> Acetoacetyl-CoA. (S)-3-Hydroxybutanoyl-CoA + NAD+ <=> Acetoacetyl-CoA + NADH + H+ (R01975, EC 1.1.1.35). Catalysed by 3-hydroxyacyl-CoA dehydrogenase: GQ61_01390.
* Acetoacetyl-CoA <=> Acetyl-CoA. 2 Acetyl-CoA <=> CoA + Acetoacetyl-CoA (R00238, EC 2.3.1.16, 2.3.1.9). Catalysed by acetyl-CoA C-acetyltransferase: GQ61_05420; acetyl-CoA acyltransferase: GQ61_01395.
* Hexadecanoic acid <=> Palmitoyl-CoA. ATP + Hexadecanoic acid + CoA <=> AMP + Palmitoyl-CoA + Diphosphate (R01280, EC 6.2.1.3). Catalysed by long-chain-fatty-acid---CoA ligase: GQ61_01400.
* Glutaryl-CoA => Crotonoyl-CoA. Glutaryl-CoA + FAD <=> FADH2 + Crotonoyl-CoA + CO2 (R02487, EC 1.3.8.6). Catalysed by glutaryl-CoA dehydrogenase: GQ61_02415.
* Aldehyde <=> Fatty acid. Aldehyde + NAD+ + H2O <=> Fatty acid + NADH + H+ (R00631, EC 1.2.1.3). Catalysed by aldehyde dehydrogenase (NAD+): GQ61_00290.

## Modules complete in this genome
* beta-Oxidation, acyl-CoA synthesis (M00086)
